photorespiration

Organism: Arabidopsis thaliana Ler
Source: LerCyc enzyme list, placed on PMN pathways by enzyme name (computationally predicted pathway/genome database)

Identifier: PWY-181
Synonyms: C2 photorespiratory carbon oxidation cycle; PCO cycle
Pathway class: Photosynthesis
Linked pathways: glycolate -> glycolate and glyoxylate degradation II; hydrogen peroxide -> superoxide radicals degradation; 3-phospho-D-glycerate -> Calvin-Benson-Bassham cycle; D-ribulose-1,5-bisphosphate -> Calvin-Benson-Bassham cycle
Evidence in the reference record: computational

Summary (from the reference record of this pathway):
General Information: Rubisco (ribulose bisphosphate carboxylase/oxygenase) is a bifunctional enzyme that catalyzes both the carboxylation and oxygenation of D-ribulose-1,5-bisphosphate (RuBP). The carboxylation process is generally known as CO2 fixation (Calvin-Benson-Bassham cycle) whereas the oxygenation process is known as photorespiration (this pathway). Oxygenation of RuBP leads to the production of one molecule of 3-phospho-D-glycerate and one of 2-phosphoglycolate. The two substrates (O2 and CO2) are competitive with regard to rubisco, so that an increase in CO2 concentration inhibits oxygenation and vice versa. Another important factor influencing the rate of oxygenation is temperature. Photorespiration is enhanced by high temperature. The reasons for this are twofold: (i) as temperatures increase the solubility of CO2 diminishes more rapidly than that of O2 and (ii) the specificity factor (Ω) of Rubisco (which represents a measure of the relative specificity of CO2 with O2) decreases with increasing temperatures between 7°C and 35°C. Under conditions of low CO2 and high O2 concentrations, RuBP is oxidized to 3-phosphoglycerate and 2-phosphoglycolate. The latter cannot be used in the Calvin-Benson-Bassham cycle and, instead, is salvaged in the photorespiration pathway. This salvage pathway involves three types of organelles: chloroplasts, peroxisomes and mitochondria. The main features of this pathway include: (i) the conversion of two-carbon molecule, 2-phosphoglycolate, into glycine; (ii) the decarboxylation of two glycines, which generates serine, CO2 and NH3; and (iii) the conversion of the three-carbon serine into 3-phosphoglycerate, which re-enters the CO2 fixation Calvin-Benson-Bassham cycle. The first step of the pathway involves the dephosphorylation of 2-phosphoglycolate, which not only recycles Pi within the chloroplast but also prevents accumulation of 2-phosphoglycolate, a potent inhibitor of triose-P isomerase (EC 5.3.1.1). In its dephosphorylated form glycolate is exported to the cytoplasm where it is oxidized in the peroxisomes to glyoxylate. The hydrogen peroxide generated during this step is detoxified by catalases (see superoxide radicals degradation; [PMID 15012254]) in the peroxisome. Glyoxylate is then converted into glycine by two different enzymes: serine:glyoxylate aminotransferase (EC 2.6.1.45) and glutamate:glyoxylate aminotransferase (EC 2.6.1.4). The actual desired outcome is the conversion of glyoxylate into hydroxypyruvate, which is the other products of serine:glyoxylate aminotransferase (glyoxylate + L-serine ↔ hydroxypyruvate + glycine). Glycine is in fact converted into serine in the mitochondrion by glycine decarboxylase where it is extremely abundant. Glycine decarboxylase has four different subunit (P, H, T and L), which catalyze the transfer of a methylene group from glycine to tetrahydropteroyl mono-L-glutamate with the concomitant release of NH3 and CO2, and production of NADH. [Note: NH3, which is an extremely valuable resource, is efficiently refixed by glutamine synthetase (EC 6.3.1.2) in the chloroplast. Moreover, the release of CO2 during the formation of serine decreases the overall efficiency of photosynthesis.] The methylene group is then transferred to another glycine molecule to form serine by a serine hydroxylmetyltransferase (EC 2.1.2.1). Back in the peroxisome, serine is used to convert glyoxylate into hydroxypyruvate via serine:glyoxylate aminotransferase (EC 2.6.1.45) as mentioned above. The last of the peroxisome steps consists in the reduction of hydroxypyruvate into D-glycerate by an NADH-dependent hydroxypyruvate reductase. Glycerate is then redirected to the chloroplast where it is phosphorylated to 3-phospho-D-glycerate and reenters the Calvin cycle. The outcome of photorespiration is loss of CO2 and energy in photosynthetic cells. The biological function of photorespiration is not clear. One possibility is that photorespiration is necessary under conditions of high light intensity and low CO2 concentration (i.e. when stomata is closed under water stress) to dissipate excess ATP and reducing power from the photosynthesis light reactions, thus to prevent damage to the photosynthetic apparatus.

Reaction steps:
1. D-ribulose-1,5-bisphosphate + dioxygen => 2-phosphoglycolate + 3-phospho-D-glycerate + 2 H+ (EC 1.13.11; RXN-961)
   enzyme: D-ribulose-1,5-bisphosphate cleaving dioxygenase, encoded by GENE-AXX17_AT5G35730, GENE-AXX17_AT5G35720, GENE-AXX17_AT1G60950, GENE-AXX17_AT5G35740
2. H2O + 2-phosphoglycolate => glycolate + phosphate (EC 3.1.3.18; GPH-RXN)
   enzyme: phosphoglycolate phosphatase, encoded by GENE-AXX17_AT5G33710, GENE-AXX17_AT5G46260, GENE-AXX17_AT2G29700
3. glycolate + dioxygen => glyoxylate + hydrogen peroxide (EC 1.1.3.15; RXN-969)
   no enzyme is linked to this step in the database
4. glycine + hydroxypyruvate <=> glyoxylate + L-serine (EC 2.6.1.45; SERINE-GLYOXYLATE-AMINOTRANSFERASE-RXN)
   enzyme: serine-glyoxylate aminotransferase, encoded by GENE-AXX17_AT2G08510
5. H+ + hydroxypyruvate + NADH <=> D-glycerate + NAD+ (EC 1.1.1.29; GLYCERATE-DEHYDROGENASE-RXN)
   no enzyme is linked to this step in the database
6. D-glycerate + ATP => H+ + 3-phospho-D-glycerate + ADP (EC 2.7.1.31; GLY3KIN-RXN)
   enzyme: D-glycerate 3-kinase, encoded by GENE-AXX17_AT1G75240, GENE-AXX17_AT1G12360
7. glycine + a tetrahydrofolate + NAD+ => a 5,10-methylenetetrahydrofolate + ammonium + CO2 + NADH (EC 1.4.1.27; GCVMULTI-RXN)
   no enzyme is linked to this step in the database
   follows step 4
8. L-glutamate + glyoxylate <=> 2-oxoglutarate + glycine (EC 2.6.1.4; GLYCINE-AMINOTRANSFERASE-RXN)
   enzyme: glycine transaminase, encoded by GENE-AXX17_AT1G64740, GENE-AXX17_AT1G24520, GENE-AXX17_AT2G08510
   follows step 3
9. glycine + a 5,10-methylenetetrahydrofolate + H2O <=> L-serine + a tetrahydrofolate (EC 2.1.2.1; GLYOHMETRANS-RXN)
   enzyme: 5,10-methylenetetrahydrofolate:glycine hydroxymethyltransferase, encoded by GENE-AXX17_AT1G23090, GENE-AXX17_AT5G26740, GENE-AXX17_AT1G37080, GENE-AXX17_AT4G15860, GENE-AXX17_AT4G43250, GENE-AXX17_AT4G37310, GENE-AXX17_AT4G15890
   follows step 7

Genes (19): GENE-AXX17_AT5G35730, GENE-AXX17_AT5G35720, GENE-AXX17_AT1G60950, GENE-AXX17_AT5G35740, GENE-AXX17_AT5G33710, GENE-AXX17_AT5G46260, GENE-AXX17_AT2G29700, GENE-AXX17_AT2G08510, GENE-AXX17_AT1G75240, GENE-AXX17_AT1G12360, GENE-AXX17_AT1G64740, GENE-AXX17_AT1G24520, GENE-AXX17_AT1G23090, GENE-AXX17_AT5G26740, GENE-AXX17_AT1G37080, GENE-AXX17_AT4G15860, GENE-AXX17_AT4G43250, GENE-AXX17_AT4G37310, GENE-AXX17_AT4G15890
